Transport, Inner Membrane in Thermanaeromonas toyohensis ToBE
Subsystem of EMBL GEMs Thermanaeromonas toyohensis ToBE, a genome-scale metabolic model of Thermanaeromonas toyohensis ToBE. It holds 79 reactions and 47 genes.
The model file names no subsystems; reactions are grouped by the subsystem or pathway that their identifiers have in BiGG, VMH, KEGG or MetaCyc, so a group may be only a fragment of its pathway.

reaction | equation | compartment | EC | gene rule | PMID
2-Acyl-sn-glycero-3-phosphatidate (n-C14:1) transporter via facilitated diffusion (periplasm) | 2-tetradec-7-enoyl-sn-glycerol 3-phosphate [periplasm] → 2-tetradec-7-enoyl-sn-glycerol 3-phosphate [cytosol] | several | - | - | -
2-Acyl-sn-glycero-3-phosphatidate (n-C16:1) transporter via facilitated diffusion (periplasm) | 2-hexadec-9-enoyl-sn-glycerol 3-phosphate [periplasm] → 2-hexadec-9-enoyl-sn-glycerol 3-phosphate [cytosol] | several | - | - | -
3,4DHBZ1t LPAREN pp RPAREN | H+ [periplasm] + 3,4-Dihydroxybenzoate [periplasm] ⇌ H+ [cytosol] + 3,4-Dihydroxybenzoate [cytosol] | several | - | WP_084664328.1 | -
H+/Isovalerate symport (periplasm) | H+ [periplasm] + 3-Methylbutanoic acid [periplasm] → H+ [cytosol] + 3-Methylbutanoic acid [cytosol] | several | - | - | -
4 hydroxyphenylacetate transport in via proton symport periplasm | H+ [periplasm] + 4-Hydroxyphenylacetate [periplasm] → H+ [cytosol] + 4-Hydroxyphenylacetate [cytosol] | several | - | WP_084663882.1 | -
N-Acetyl-D-glucosamine transport via PEP:Pyr PTS  (periplasm) | Phosphoenolpyruvate [cytosol] + N-Acetyl-D-glucosamine [periplasm] → N-Acetyl-D-glucosamine 6-phosphate [cytosol] + Pyruvate [cytosol] | several | - | WP_084664734.1 and WP_084666691.1 and WP_084666693.1 | -
Adenine transport via proton symport (reversible) (periplasm) | Adenine [periplasm] + H+ [periplasm] ⇌ Adenine [cytosol] + H+ [cytosol] | several | - | WP_084666903.1 | -
Adenosine transport in via proton symport (periplasm) | Adenosine [periplasm] + H+ [periplasm] ⇌ Adenosine [cytosol] + H+ [cytosol] | several | - | - | -
D-alanyl-D-alanine (DalaDala) transport via ABC system (periplasm) | ATP [cytosol] + H2O [cytosol] + D-Alanyl-D-alanine [periplasm] → ADP [cytosol] + D-Alanyl-D-alanine [cytosol] + H+ [cytosol] + Phosphate [cytosol] | several | - | - | -
L-arginine transport via ABC system (periplasm) | ATP [cytosol] + H2O [cytosol] + L-Arginine [periplasm] → ADP [cytosol] + L-Arginine [cytosol] + H+ [cytosol] + Phosphate [cytosol] | several | 3.6.3.21 | WP_084664535.1 and WP_084666823.1 | -
Arsenite transporter via sodium antiport (periplasm) | Arsenite [cytosol] + Sodium [periplasm] → Sodium [cytosol] + Arsenite [periplasm] | several | - | WP_084665331.1 | -
Butanol transport via proton symport (periplasm) | H+ [periplasm] + Butanol [periplasm] ⇌ H+ [cytosol] + Butanol [cytosol] | several | - | - | -
Butanesulfonate transport via ABC system (periplasm) | ATP [cytosol] + H2O [cytosol] + Butanesulfonate [periplasm] → ADP [cytosol] + Butanesulfonate [cytosol] + H+ [cytosol] + Phosphate [cytosol] | several | - | WP_084664427.1 and WP_084664428.1 and WP_084664429.1 | -
Butyrate transport via sodium symport (periplasm) | Butyrate (n-C4:0) [periplasm] + Sodium [periplasm] → Butyrate (n-C4:0) [cytosol] + Sodium [cytosol] | several | - | - | -
Benzoate transport in via proton symport (periplasm) | H+ [periplasm] + Benzoate [periplasm] → H+ [cytosol] + Benzoate [cytosol] | several | - | WP_084667160.1 | -
Citrate transport via succinate antiport (periplasm) | Succinate [cytosol] + Citrate [periplasm] → Citrate [cytosol] + Succinate [periplasm] | several | - | WP_084665910.1 | -
Tartrate/succinate antiporter (periplasm) | Succinate [cytosol] + L-tartrate [periplasm] ⇌ L-tartrate [cytosol] + Succinate [periplasm] | several | - | WP_084665910.1 or WP_084666780.1 | -
CO2 transporter via diffusion (periplasm) | CO2 [periplasm] ⇌ CO2 [cytosol] | several | - | none (spontaneous) | -
Cytidine transport in via proton symport (periplasm) | Cytidine [periplasm] + H+ [periplasm] ⇌ Cytidine [cytosol] + H+ [cytosol] | several | - | - | -
D-alanine transport in via proton symport (periplasm) | D-Alanine [periplasm] + H+ [periplasm] → D-Alanine [cytosol] + H+ [cytosol] | several | - | - | -
2-dehydro-3-deoxy-D-gluconate transport via proton symport, reversible (periplasm) | 2-Dehydro-3-deoxy-D-gluconate [periplasm] + H+ [periplasm] ⇌ 2-Dehydro-3-deoxy-D-gluconate [cytosol] + H+ [cytosol] | several | - | WP_084666327.1 | -
D-lactate transport via proton symport (periplasm) | H+ [periplasm] + D-Lactate [periplasm] ⇌ H+ [cytosol] + D-Lactate [cytosol] | several | - | WP_084663388.1 | -
Ethanesulfonate transport via ABC system (periplasm) | ATP [cytosol] + H2O [cytosol] + Ethanesulfonate [periplasm] → ADP [cytosol] + Ethanesulfonate [cytosol] + H+ [cytosol] + Phosphate [cytosol] | several | - | WP_084664427.1 and WP_084664428.1 and WP_084664429.1 | -
Ethanol reversible transport via diffusion (periplasm) | Ethanol [periplasm] ⇌ Ethanol [cytosol] | several | - | none (spontaneous) | -
Iron (II) transport via ABC system (GTP) (periplasm) | GTP [cytosol] + H2O [cytosol] + Fe2+ [periplasm] → Fe2+ [cytosol] + GDP [cytosol] + H+ [cytosol] + Phosphate [cytosol] | several | - | WP_084665673.1 | -
Iron (III) transport via ABC system (GTP) (periplasm) | GTP [cytosol] + H2O [cytosol] + Fe3+ [periplasm] → Fe3+ [cytosol] + GDP [cytosol] + H+ [cytosol] + Phosphate [cytosol] | several | - | WP_084665673.1 | -
L-galactonate transport via proton symport (periplasm) | L-Galactonate [periplasm] + H+ [periplasm] → L-Galactonate [cytosol] + H+ [cytosol] | several | - | WP_084665951.1 | -
D-glucose transport via PEP:Pyr PTS (periplasm) | Phosphoenolpyruvate [cytosol] + D-Glucose [periplasm] → D-Glucose 6-phosphate [cytosol] + Pyruvate [cytosol] | several | - | WP_084666691.1 and WP_084666693.1 | -
Glycolate transport via proton symport, reversible (periplasm) | Glycolate [periplasm] + H+ [periplasm] ⇌ Glycolate [cytosol] + H+ [cytosol] | several | - | WP_084663388.1 | -
Glycolate transport via sodium symport (periplasm) | Glycolate [periplasm] + Sodium [periplasm] → Glycolate [cytosol] + Sodium [cytosol] | several | - | - | -
Glycerol transport via channel (periplasm) | Glycerol [cytosol] ⇌ Glycerol [periplasm] | several | - | none (spontaneous) | -
Guanosine transport in via proton symport (periplasm) | Guanosine [periplasm] + H+ [periplasm] → Guanosine [cytosol] + H+ [cytosol] | several | - | - | -
Guanine transport in via proton symport (periplasm) | Guanine [periplasm] + H+ [periplasm] → Guanine [cytosol] + H+ [cytosol] | several | - | WP_084666903.1 | -
H2O transport via diffusion (periplasm) | H2O [periplasm] ⇌ H2O [cytosol] | several | - | none (spontaneous) | -
Hydrogen transport diffusion (periplasm) | H2 [periplasm] ⇌ H2 [cytosol] | several | - | none (spontaneous) | -
3-(3-hydroxyphenyl)propionate transport via proton symport, reversible (periplasm) | 3-(3-hydroxy-phenyl)propionate [periplasm] + H+ [periplasm] ⇌ 3-(3-hydroxy-phenyl)propionate [cytosol] + H+ [cytosol] | several | - | WP_084664328.1 | -
Hypoxanthine transport in via proton symport (periplasm) | H+ [periplasm] + Hypoxanthine [periplasm] → H+ [cytosol] + Hypoxanthine [cytosol] | several | - | WP_084666903.1 | -
L-isoleucine transport via ABC system (periplasm) | ATP [cytosol] + H2O [cytosol] + L-Isoleucine [periplasm] → ADP [cytosol] + H+ [cytosol] + L-Isoleucine [cytosol] + Phosphate [cytosol] | several | - | WP_084663800.1 and WP_084663910.1 and WP_084663912.1 and WP_084663916.1 and WP_084663918.1 | -
Isethionate transport via ABC system (periplasm) | ATP [cytosol] + H2O [cytosol] + Isethionic acid [periplasm] → ADP [cytosol] + H+ [cytosol] + Isethionic acid [cytosol] + Phosphate [cytosol] | several | - | WP_084664427.1 and WP_084664428.1 and WP_084664429.1 | -
L-leucine transport via ABC system (periplasm) | ATP [cytosol] + H2O [cytosol] + L-Leucine [periplasm] → ADP [cytosol] + H+ [cytosol] + L-Leucine [cytosol] + Phosphate [cytosol] | several | - | WP_084663800.1 and WP_084663910.1 and WP_084663912.1 and WP_084663916.1 and WP_084663918.1 | -
L-lactate reversible transport via proton symport (periplasm) | H+ [periplasm] + L-Lactate [periplasm] ⇌ H+ [cytosol] + L-Lactate [cytosol] | several | - | WP_084663388.1 | -
L-lysine transport via ABC system (periplasm) | ATP [cytosol] + H2O [cytosol] + L-Lysine [periplasm] → ADP [cytosol] + H+ [cytosol] + L-Lysine [cytosol] + Phosphate [cytosol] | several | 3.6.3.21 | WP_084664535.1 and WP_084666823.1 | -
Methanol reversible transport via diffusion (periplasm) | Methanol [periplasm] ⇌ Methanol [cytosol] | several | - | none (spontaneous) | -
Methanesulfonate transport via ABC system (periplasm) | ATP [cytosol] + H2O [cytosol] + Methanesulfonate [periplasm] → ADP [cytosol] + H+ [cytosol] + Methanesulfonate [cytosol] + Phosphate [cytosol] | several | - | WP_084664427.1 and WP_084664428.1 and WP_084664429.1 | -
Nitrogen exchange, diffusion (periplasm) | Nitrogen [periplasm] ⇌ Nitrogen [cytosol] | several | - | - | -
Nitrate transport in via proton symport (periplasm) | H+ [periplasm] + Nitrate [periplasm] → H+ [cytosol] + Nitrate [cytosol] | several | - | - | -
Oxalate:Formate antiporter (periplasm) | Formate [cytosol] + Oxalate [periplasm] ⇌ Oxalate [cytosol] + Formate [periplasm] | several | - | WP_084667139.1 | -
Phosphatidate transport via ABC system (n-C12:0, periplasm) | ATP [cytosol] + H2O [cytosol] + 1,2-didodecanoyl-sn-glycerol 3-phosphate [cytosol] → ADP [cytosol] + H+ [cytosol] + Phosphate [cytosol] + 1,2-didodecanoyl-sn-glycerol 3-phosphate [periplasm] | several | - | - | -
Phosphatidate transport via ABC system (n-C14:0, periplasm) | ATP [cytosol] + H2O [cytosol] + 1,2-ditetradecanoyl-sn-glycerol 3-phosphate [cytosol] → ADP [cytosol] + H+ [cytosol] + Phosphate [cytosol] + 1,2-ditetradecanoyl-sn-glycerol 3-phosphate [periplasm] | several | - | - | -
Phosphatidate transport via ABC system (n-C14:1, periplasm) | ATP [cytosol] + H2O [cytosol] + 1,2-ditetradec-7-enoyl-sn-glycerol 3-phosphate [cytosol] → ADP [cytosol] + H+ [cytosol] + Phosphate [cytosol] + 1,2-ditetradec-7-enoyl-sn-glycerol 3-phosphate [periplasm] | several | - | - | -
Phosphatidate transport via ABC system (n-C16:0, periplasm) | ATP [cytosol] + H2O [cytosol] + 1,2-dihexadecanoyl-sn-glycerol 3-phosphate [cytosol] → ADP [cytosol] + H+ [cytosol] + Phosphate [cytosol] + 1,2-dihexadecanoyl-sn-glycerol 3-phosphate [periplasm] | several | - | - | -
Phosphatidate transport via ABC system (n-C16:1, periplasm) | ATP [cytosol] + H2O [cytosol] + 1,2-dihexadec-9-enoyl-sn-glycerol 3-phosphate [cytosol] → ADP [cytosol] + H+ [cytosol] + Phosphate [cytosol] + 1,2-dihexadec-9-enoyl-sn-glycerol 3-phosphate [periplasm] | several | - | - | -
Phosphatidate transport via ABC system (n-C18:1, periplasm) | ATP [cytosol] + H2O [cytosol] + 1,2-dioctadec-11-enoyl-sn-glycerol 3-phosphate [cytosol] → ADP [cytosol] + H+ [cytosol] + Phosphate [cytosol] + 1,2-dioctadec-11-enoyl-sn-glycerol 3-phosphate [periplasm] | several | - | - | -
Phosphatidylethanolamine transport via ABC system (n-C12:0, periplasm) | ATP [cytosol] + H2O [cytosol] + Phosphatidylethanolamine (didodecanoyl, n-C12:0) [cytosol] → ADP [cytosol] + H+ [cytosol] + Phosphate [cytosol] + Phosphatidylethanolamine (didodecanoyl, n-C12:0) [periplasm] | several | - | - | -
Phosphatidylethanolamine transport via ABC system (n-C14:0, periplasm) | ATP [cytosol] + H2O [cytosol] + Phosphatidylethanolamine (ditetradecanoyl, n-C14:0) [cytosol] → ADP [cytosol] + H+ [cytosol] + Phosphate [cytosol] + Phosphatidylethanolamine (ditetradecanoyl, n-C14:0) [periplasm] | several | - | - | -
Phosphatidylethanolamine transport via ABC system (n-C16:0, periplasm) | ATP [cytosol] + H2O [cytosol] + Phosphatidylethanolamine (dihexadecanoyl, n-C16:0) [cytosol] → ADP [cytosol] + H+ [cytosol] + Phosphate [cytosol] + Phosphatidylethanolamine (dihexadecanoyl, n-C16:0) [periplasm] | several | - | - | -
Phosphatidylethanolamine transport via ABC system (n-C18:1, periplasm) | ATP [cytosol] + H2O [cytosol] + Phosphatidylethanolamine (dioctadec-11-enoyl, n-C18:1) [cytosol] → ADP [cytosol] + H+ [cytosol] + Phosphate [cytosol] + Phosphatidylethanolamine (dioctadec-11-enoyl, n-C18:1) [periplasm] | several | - | - | -
Protoheme transport via ABC system (periplasm) | ATP [cytosol] + H2O [cytosol] + Protoheme [cytosol] → ADP [cytosol] + H+ [cytosol] + Phosphate [cytosol] + Protoheme [periplasm] | several | 3.6.3.41 | WP_084666228.1 and WP_084666230.1 and WP_084667148.1 | -
Phosphate transport in via three Na+ symporter (periplasm) | 3 Sodium [periplasm] + Phosphate [periplasm] → 3 Sodium [cytosol] + Phosphate [cytosol] | several | - | WP_084666444.1 | -
Inorganic diphosphatase (one proton translocation) (periplasm) | H2O [cytosol] + Diphosphate [cytosol] → 2 Phosphate [cytosol] + H+ [periplasm] | several | 3.6.1.1 | WP_084663674.1 | -
H+/Propionate symporter (periplasm) | H+ [periplasm] + Propionate (n-C3:0) [periplasm] → H+ [cytosol] + Propionate (n-C3:0) [cytosol] | several | - | - | -
Propanol transport in via proton symport (periplasm) | H+ [periplasm] + 1-Propanol [periplasm] → H+ [cytosol] + 1-Propanol [cytosol] | several | - | - | -
Putrescine transport via ABC system (periplasm) | ATP [cytosol] + H2O [cytosol] + Putrescine [periplasm] → ADP [cytosol] + H+ [cytosol] + Phosphate [cytosol] + Putrescine [cytosol] | several | 3.6.3.31 | WP_084665746.1 | -
Putrescine/ornithine antiporter (periplasm) | Ornithine [cytosol] + Putrescine [periplasm] ⇌ Putrescine [cytosol] + Ornithine [periplasm] | several | - | - | -
D-ribose transport via ABC system (periplasm) | ATP [cytosol] + H2O [cytosol] + D-Ribose [periplasm] → ADP [cytosol] + H+ [cytosol] + Phosphate [cytosol] + D-Ribose [cytosol] | several | 3.6.3.17 | WP_084663437.1 or (WP_084663636.1 and WP_084663864.1 and WP_084665864.1) or (WP_084663864.1 and WP_084665864.1 and WP_084666732.1) or (WP_084664353.1 and WP_084664354.1 and WP_084664356.1 and WP_084665865.1) | -
Sulfoacetate transport via ABC system (periplasm) | ATP [cytosol] + H2O [cytosol] + Sulfoacetate [periplasm] → ADP [cytosol] + H+ [cytosol] + Phosphate [cytosol] + Sulfoacetate [cytosol] | several | - | WP_084664427.1 and WP_084664428.1 and WP_084664429.1 | -
Toluene transport in via proton symport | H+ [periplasm] + Toluene [periplasm] → H+ [cytosol] + Toluene [cytosol] | several | - | - | -
UHBZ1t LPAREN pp RPAREN | H+ [periplasm] + 4-Hydroxybenzoate [periplasm] ⇌ 4-Hydroxybenzoate [cytosol] + H+ [cytosol] | several | - | WP_084664328.1 | -
Uracil transport in via proton symport (periplasm) | H+ [periplasm] + Uracil [periplasm] → H+ [cytosol] + Uracil [cytosol] | several | - | WP_084666726.1 | -
Uridine transport in via proton symport (periplasm) | H+ [periplasm] + Uridine [periplasm] ⇌ H+ [cytosol] + Uridine [cytosol] | several | - | - | -
L-valine transport via ABC system (periplasm) | ATP [cytosol] + H2O [cytosol] + L-Valine [periplasm] → ADP [cytosol] + H+ [cytosol] + Phosphate [cytosol] + L-Valine [cytosol] | several | - | WP_084663800.1 and WP_084663910.1 and WP_084663912.1 and WP_084663916.1 and WP_084663918.1 | -
Xanthine transport in via proton symport (periplasm) | H+ [periplasm] + Xanthine [periplasm] → H+ [cytosol] + Xanthine [cytosol] | several | - | WP_084663374.1 | -
D-xylose transport via ABC system (periplasm) | ATP [cytosol] + H2O [cytosol] + D-Xylose [periplasm] → ADP [cytosol] + H+ [cytosol] + Phosphate [cytosol] + D-Xylose [cytosol] | several | - | WP_084666599.1 and WP_084666600.1 and WP_084666601.1 | -
Arsenate reversible transport via symport (periplasm) | H+ [periplasm] + Arsenate [periplasm] ⇌ Arsenate [cytosol] + H+ [cytosol] | several | - | - | -
Arsenate transporter via sodium antiport (periplasm) | Arsenate [cytosol] + Sodium [periplasm] → Sodium [cytosol] + Arsenate [periplasm] | several | - | WP_084665331.1 | -
D-arabinose transport via proton symport (periplasm) | H+ [periplasm] + D Arabinose [periplasm] → H+ [cytosol] + D Arabinose [cytosol] | several | - | - | -
D-arabinose transport via proton antiport (periplasm) | H+ [periplasm] + D Arabinose [cytosol] → H+ [cytosol] + D Arabinose [periplasm] | several | - | WP_084665869.1 | -
Indole transport via proton symport, irreversible (periplasm) | H+ [cytosol] + Indole [cytosol] → H+ [periplasm] + Indole [periplasm] | several | - | WP_084663208.1 | -
Indole transport via proton symport, reversible (periplasm) | H+ [periplasm] + Indole [periplasm] ⇌ H+ [cytosol] + Indole [cytosol] | several | - | - | -

Genes: WP_084664328.1, WP_084663882.1, WP_084664734.1, WP_084666691.1, WP_084666693.1, WP_084666903.1, WP_084664535.1, WP_084666823.1, WP_084665331.1, WP_084664427.1, WP_084664428.1, WP_084664429.1, WP_084667160.1, WP_084665910.1, WP_084665869.1, WP_084666327.1, WP_084663388.1, WP_084665673.1, WP_084665951.1, WP_084663800.1, WP_084663910.1, WP_084663912.1, WP_084663916.1, WP_084663918.1, WP_084663208.1, WP_084667139.1, WP_084666228.1, WP_084666230.1, WP_084667148.1, WP_084666444.1, WP_084663674.1, WP_084665746.1, WP_084663437.1, WP_084663636.1, WP_084663864.1, WP_084665864.1, WP_084666732.1, WP_084664353.1, WP_084664354.1, WP_084664356.1, WP_084665865.1, WP_084666780.1, WP_084666726.1, WP_084663374.1, WP_084666599.1, WP_084666600.1, WP_084666601.1